7-cyano-7-deazaguanine biosynthesis in Natronococcus occultus SP4

Class: Purine metabolism. Proteins placed by automatic annotation (unreviewed entries).

Member: 7-carboxy-7-deazaguanine synthase (EC 4.3.99.3). Genes: queE (Natoc_0919, L0JY41)
  6-carboxy-5,6,7,8-tetrahydropterin + H(+) = 7-carboxy-7-carbaguanine + NH4(+) [RHEA:27974]
Member: 7-cyano-7-deazaguanine synthase (EC 6.3.4.20). Genes: queC (Natoc_0918, L0JUR6)
  7-carboxy-7-carbaguanine + NH4(+) + 2 ATP = 7-cyano-7-carbaguanine + 2 AMP + 2 diphosphate + 2 H(+) [RHEA:27982]
